Citric acid cycle in Bacteroides eggerthii DSM 20697
Subsystem of AGORA2 Bacteroides eggerthii DSM 20697, a genome-scale metabolic model of Bacteroides eggerthii DSM 20697, version 2.01. It holds 16 reactions and 14 genes.

- Citrate <-> cis-Aconitate + H2O in the cytosol. aconitase (half-reaction A, Citrate hydro-lyase) (EC 4.2.1.3), encoded by 483216.6.peg.272. MetaNetX MNXR443.
- cis-Aconitate + H2O <-> Isocitrate in the cytosol. aconitase (half-reaction B, Isocitrate hydro-lyase) (EC 4.2.1.3), encoded by 483216.6.peg.272. MetaNetX MNXR30609.
- Isocitrate + NADP+ -> 2-Oxoglutarate + CO2 + NADPH in the cytosol. Isocitrate Dehydrogenase (NADP) (EC 1.1.1.42), encoded by 483216.6.273_7.peg.
- Citrate + CoA + H+ <-> Acetyl-CoA + H2O + Oxaloacetate in the cytosol. Oxaloacetate synthase, reversible (EC 2.3.3.1, 2.3.3.3, 4.1.3.7), encoded by 483216.6.274.peg. MetaNetX MNXR1298.
- L-malate + NAD+ <-> H+ + NADH + Oxaloacetate in the cytosol. Malate Dehydrogenase (EC 1.1.1.299, 1.1.1.37), encoded by 483216.6.2633_38.peg or 483216.6.70_38.peg. Rhea 21435; KEGG R00342; MetaNetX MNXR101439.
- ATP + Oxaloacetate <-> ADP + CO2 + Phosphoenolpyruvate in the cytosol. phosphoenolpyruvate carboxykinase (EC 4.1.1.49), encoded by 483216.6.peg.2907. MetaNetX MNXR4383.
- ATP + Bicarbonate + Pyruvate -> ADP + H+ + Oxaloacetate + phosphate in the cytosol. pyruvate carboxylase (EC 6.4.1.1), encoded by 483216.6.peg.2035. MetaNetX MNXR4112.
- FADH2 + Ubiquinone-8 <-> FAD + Ubiquinol-8 in the cytosol. succinate dehyrdogenase (EC 1.3.99.1), encoded by 483216.6.peg.3006 and 483216.6.peg.3007. MetaNetX MNXR84240.
- Fumarate + Menaquinol 8 -> Menaquinone 8 + Succinate in the cytosol. fumarate reductase (EC 1.3.99.1), encoded by 483216.6.3005_25_32.peg or 483216.6.3006_22.peg or 483216.6.3007_23.peg. MetaNetX MNXR26704.
- Menaquinone 8 + Succinate -> Fumarate + Menaquinol 8 in the cytosol. succinate dehydrogenase (irreversible) (menaquinone8), encoded by 483216.6.3005_25_32.peg.
- 2-Demethylmenaquinol 8 + Fumarate -> 2-Demethylmenaquinone 8 + Succinate in the cytosol. fumarate reductase (EC 1.3.99.1), encoded by 483216.6.3005_25_32.peg or 483216.6.3006_22.peg or 483216.6.3007_23.peg. MetaNetX MNXR69006.
- FAD + Succinate <-> FADH2 + Fumarate in the cytosol. succinate dehydrogenase (EC 1.3.5.2), no gene assigned. MetaNetX MNXR82874.
- Fumarate + Ubiquinol-8 -> Ubiquinone-8 + Succinate in the cytosol. fumarate reductase (EC 1.3.99.1), no gene assigned.
- Ubiquinone-8 + Succinate -> Fumarate + Ubiquinol-8 in the cytosol. succinate dehydrogenase (irreversible) (EC 1.3.5.2), encoded by 483216.6.3005_25_32.peg. MetaNetX MNXR69008.
- Fumarate + H2O <-> L-malate in the cytosol. Fumarase (EC 4.2.1.2), encoded by 483216.6.1255_36.peg or 483216.6.1448_37.peg. Rhea 12463; KEGG R01082; MetaNetX MNXR99705.
- ATP + CoA + Succinate <-> ADP + phosphate + Succinyl-CoA in the cytosol. succinyl-CoA synthetase (ADP-forming) (EC 6.2.1.5), no gene assigned. MetaNetX MNXR4958.

Genes: 483216.6.peg.272, 483216.6.3005_25_32.peg, 483216.6.3006_22.peg, 483216.6.3007_23.peg, 483216.6.1255_36.peg, 483216.6.1448_37.peg, 483216.6.273_7.peg, 483216.6.2633_38.peg, 483216.6.70_38.peg, 483216.6.274.peg, 483216.6.peg.2035, 483216.6.peg.2907, 483216.6.peg.3006, 483216.6.peg.3007